# 676723328 targets

Organism: Sisymbrium irio
Source: PlantRegMap
Method: promoter motif matches that lie in conserved elements or pass the FunTFBS conservation filter

Targets with a functional binding site (FunTFBS) (250):
676708192, 676708478, 676708858, 676709776, 676709864, 676711278, 676712200, 676713536, 676713540, 676713542, 676714370, 676714706, 676714842, 676714890, 676715040, 676715240, 676716238, 676716558, 676717492, 676718016, 676718048, 676718260, 676718262, 676718962, 676719176,
676719504, 676720670, 676720746, 676720814, 676721114, 676721280, 676721282, 676721408, 676721566, 676722390, 676723374, 676724544, 676725356, 676725630, 676725944, 676725958, 676726028, 676726056, 676726506, 676726784, 676726786, 676726848, 676726914, 676726916, 676726936,
676726966, 676727364, 676728132, 676728260, 676728538, 676728560, 676729538, 676730016, 676730122, 676730154, 676730946, 676730956, 676730982, 676731102, 676731172, 676731174, 676731362, 676731364, 676731736, 676731756, 676731908, 676732460, 676732488, 676732820, 676733414,
676733556, 676733558, 676733666, 676733698, 676734430, 676734672, 676734718, 676735776, 676735908, 676735930, 676736358, 676736758, 676736816, 676737124, 676737374, 676737492, 676737658, 676737786, 676738000, 676738010, 676738040, 676738044, 676738052, 676738054, 676738302,
676738304, 676738758, 676738760, 676739170, 676739172, 676739378, 676739528, 676739586, 676740268, 676741398, 676741914, 676742204, 676742240, 676742348, 676742400, 676742478, 676742882, 676742956, 676743006, 676743798, 676743818, 676743996, 676744066, 676744682, 676744836,
676745184, 676745760, 676746178, 676746528, 676746534, 676746660, 676747020, 676748440, 676748564, 676749250, 676749252, 676749576, 676749902, 676749920, 676750578, 676751680, 676752084, 676752094, 676752212, 676752554, 676752556, 676752726, 676752814, 676753230, 676753386,
676753440, 676753442, 676753638, 676753696, 676754024, 676754090, 676754666, 676754822, 676755316, 676755744, 676756418, 676756770, 676757012, 676757282, 676758140, 676758536, 676758540, 676759114, 676759610, 676759666, 676759726, 676759784, 676759860, 676760592, 676760602,
676760768, 676761502, 676762004, 676762766, 676763202, 676763716, 676765474, 676765568, 676766298, 676768710, 676771844, 676772022, 676772208, 676772284, 676773162, 676773272, 676773758, 676775160, 676776066, 676777650, 676777698, 676777764, 676778716, 676778848, 676779326,
676779328, 676779344, 676779368, 676780144, 676780172, 676780194, 676780710, 676780928, 676780996, 676781214, 676781336, 676781424, 676781464, 676781642, 676782058, 676782276, 676782292, 676782414, 676782484, 676783712, 676784300, 676784408, 676784482, 676784484, 676784518,
676784646, 676784948, 676785942, 676786270, 676786738, 676786740, 676789022, 676789076, 676789100, 676789170, 676789252, 676789490, 676789492, 676789930, 676789978, 676790832, 676791678, 676791856, 676792098, 676793338, 676793986, 676794048, 676794188, 676794198, 676794532

Targets with a motif in a conserved element (341):
676723036, 676747562, 676743644, 676759084, 676748094, 676744494, 676718790, 676789934, 676725508, 676769098, 676748052, 676786186, 676744006, 676719156, 676727182, 676783090, 676732988, 676717844, 676791446, 676709380, 676785976, 676747062, 676758146, 676753758, 676758922,
676729610, 676736630, 676749338, 676732102, 676753436, 676736104, 676713392, 676794932, 676784456, 676747166, 676765342, 676723916, 676721088, 676760708, 676738164, 676717696, 676728464, 676743532, 676737274, 676747672, 676789392, 676766336, 676774110, 676717996, 676737536,
676755884, 676737340, 676753586, 676749088, 676727830, 676725860, 676737854, 676750672, 676725992, 676734986, 676737766, 676733552, 676725862, 676749132, 676716568, 676776412, 676792434, 676728400, 676736570, 676718282, 676710054, 676760616, 676755990, 676724758, 676725678,
676765774, 676784622, 676720590, 676784720, 676743616, 676745716, 676723180, 676743508, 676723544, 676710082, 676779204, 676773520, 676792930, 676729988, 676765824, 676720878, 676734830, 676793948, 676764024, 676742124, 676749644, 676723092, 676714700, 676760650, 676716628,
676760820, 676729274, 676734988, 676784652, 676759204, 676773230, 676764340, 676748314, 676767264, 676752538, 676765088, 676769946, 676730476, 676794510, 676752674, 676789940, 676748312, 676722186, 676755380, 676749144, 676731136, 676723306, 676770150, 676739644, 676764914,
676785260, 676759422, 676793720, 676740438, 676773256, 676727080, 676727428, 676745254, 676775832, 676773860, 676754416, 676776642, 676770230, 676737474, 676752748, 676771530, 676791986, 676708472, 676717788, 676784564, 676780794, 676752422, 676726736, 676789320, 676741464,
676725064, 676788344, 676763898, 676741430, 676745650, 676748092, 676719434, 676721290, 676773186, 676737806, 676726366, 676731104, 676760280, 676754474, 676709252, 676728748, 676751790, 676729626, 676784150, 676759458, 676710022, 676754914, 676751982, 676732104, 676714818,
676784678, 676747060, 676753844, 676750678, 676728398, 676779300, 676744318, 676724630, 676783426, 676773258, 676738826, 676730022, 676773480, 676749428, 676745690, 676752074, 676760366, 676766420, 676765102, 676747468, 676759908, 676733264, 676749200, 676723216, 676737058,
676724638, 676726496, 676714204, 676742960, 676747000, 676772308, 676725724, 676764118, 676724440, 676747668, 676775998, 676757292, 676789350, 676720280, 676733492, 676752318, 676709008, 676755192, 676765788, 676754234, 676789042, 676764420, 676721228, 676734870, 676725448,
676779082, 676788198, 676764934, 676772726, 676782306, 676762076, 676791444, 676723384, 676762810, 676758918, 676765466, 676708700, 676737144, 676710728, 676791506, 676747200, 676792680, 676748134, 676757086, 676721218, 676742816, 676727644, 676739482, 676721130, 676755902,
676722088, 676790680, 676756288, 676729840, 676757286, 676720588, 676784654, 676730658, 676748566, 676780806, 676735076, 676785574, 676741146, 676788878, 676767492, 676777130, 676738020, 676762196, 676749056, 676752252, 676788854, 676737678, 676737300, 676718284, 676780310,
676779288, 676762530, 676729636, 676740104, 676719512, 676756756, 676736628, 676766558, 676708982, 676788960, 676748266, 676713568, 676736126, 676737502, 676753668, 676714902, 676710656, 676751934, 676724180, 676743142, 676712756, 676728536, 676751652, 676745912, 676724640,
676780690, 676785250, 676751100, 676740352, 676772790, 676754944, 676744262, 676755912, 676710020, 676713916, 676757040, 676721544, 676751102, 676772270, 676752072, 676753142, 676779014, 676709528, 676725614, 676755910, 676754168, 676753718, 676786376, 676781332, 676789544,
676739646, 676728762, 676721118, 676740036, 676742220, 676716674, 676752266, 676717756, 676738672, 676735132, 676751494, 676752796, 676716526, 676779770, 676757450, 676746668
